# Protein modification > phosphorylation > TKL protein kinase superfamily > RLCK-VIII receptor-like protein kinase families > receptor-like protein kinase (RLCK-VIII)

Organism: Glycine max
Source: MapMan bin assignment (PLAZA 5.0)

Genes assigned to this bin (11):
- LOC100499642 (serine/threonine protein kinase)
- LOC100777194 (probable protein kinase At2g41970)
- LOC100786291 (probable protein kinase At2g41970)
- LOC100790016 (PTI1-like tyrosine-protein kinase 3-like)
- LOC100808383 (pto-interacting protein 1-like)
- LOC100812507 (probable protein kinase At2g41970)
- LOC100813950 (pto-interacting protein 1)
- LOC100817460 (pto-interacting protein 1-like)
- PTI1 (protein kinase Pti1)
- PTI1A (Pti1 kinase-like protein)
- PTI1B (Pti1 kinase-like protein)

Identifier: 18.4.1.38.1
Parent bin: Protein modification > phosphorylation > TKL protein kinase superfamily > RLCK-VIII receptor-like protein kinase families
